Organism: Physcomitrium patens
Source: MapMan bin assignment (MapMan store resource 542)

Genes assigned to this bin (7):
pp3c15_21310v3.1, pp3c16_1200v3.1, pp3c27_3080v3.1, pp3c3_34250v3.1, pp3c4_9790v3.1, pp3c5_7060v3.1, pp3c9_23170v3.1

MapMan bin: RNA biosynthesis > transcriptional regulation > transcription factor (HRT)
Identifier: 15.5.39
Parent bin: RNA biosynthesis > transcriptional regulation
